Organism: Chinchilla lanigera
Source: Rat Genome Database Pathway Ontology annotations
Evidence codes: ISO sequence orthology

Genes annotated directly: ISO from SMPDB (19):
Aldh4a1, Arg1, Asl, Ass1, Ckb, Cps1, Dao, Eprs1, Gamt, Gatm, Glud1, Got1, Nos1, Oat, Otc, P4ha3, Pycr2, Rars2, Slc25a15

Pathway: guanidinoacetate methyltransferase deficiency pathway
An autosomal recessive condition resulting from alterations in creatine metabolism due to mutations in the GAMT gene.
Identifier: PW:0002215
Parent terms: is a movement disorder pathway
